A KEGG organism pathway
Organism: Rhizobium rhododendri (Prokaryotes > Bacteria > Alphaproteobacteria > Rhizobium)
Genes are placed on KEGG's reference pathway by orthology. The organism may not use every step.
Only part of this genome's gene assignments is listed here.

[Genes]
- dnaK (PR018_13060): molecular chaperone DnaK [K04043]
- groL (PR018_01680): chaperonin GroEL [K04077; EC 5.6.1.7]
- groL (PR018_19190): chaperonin GroEL [K04077; EC 5.6.1.7]
- groL (PR018_22580): chaperonin GroEL [K04077; EC 5.6.1.7]
- htpG (PR018_27900): molecular chaperone HtpG [K04079]
- PR018_13990: gamma-glutamylcyclotransferase [K07232; EC 4.3.2.7]

This pathway is Integrated stress response (ISR) signaling pathway - Rhizobium rhododendri.
KEGG pathway rrho04156
Class: Cellular Processes > Cell growth and death
